Organism: Actinomyces massiliensis F0489. Proteins placed by automatic annotation (unreviewed entries).

Sub-pathway: UMP from uracil
Step 1 of 1: uracil phosphoribosyltransferase (EC 2.4.2.9). Genes: upp (HMPREF1318_1073, J0WQE7)
  UMP + diphosphate = 5-phospho-alpha-D-ribose 1-diphosphate + uracil [RHEA:13017]

Pathway: UMP biosynthesis via salvage pathway (pyrimidine metabolism) in Actinomyces massiliensis F0489.
